A KEGG organism pathway
Organism: Clavibacter michiganensis subsp. michiganensis (Prokaryotes > Bacteria > Actinomycetota > Clavibacter)
Derived from the reference map by orthology, which does not show that the pathway is active here.

## Reaction sequence 1 (genes listed for only part of it)
1. Hydroxyproline <=> cis-4-Hydroxy-D-proline. Reaction R03296. No gene is listed for this step.
2. cis-4-Hydroxy-D-proline => 1-Pyrroline-4-hydroxy-2-carboxylate. cis-4-Hydroxy-D-proline + Acceptor <=> 1-Pyrroline-4-hydroxy-2-carboxylate + Reduced acceptor (R11428, EC 1.5.99.-). Catalysed by D-hydroxyproline dehydrogenase subunit beta: CMM_0807; D-hydroxyproline dehydrogenase subunit alpha: CMM_0809; D-hydroxyproline dehydrogenase subunit gamma: CMM_0808.
3. 1-Pyrroline-4-hydroxy-2-carboxylate => 2,5-Dioxopentanoate. 1-Pyrroline-4-hydroxy-2-carboxylate + H2O <=> 2,5-Dioxopentanoate + Ammonia (R02280, EC 3.5.4.22). Catalysed by 1-pyrroline-4-hydroxy-2-carboxylate deaminase: dapX (CMM_0810).
4. 2,5-Dioxopentanoate => 2-Oxoglutarate. Reaction R00264. No gene is listed for this step.

## Further reactions
  L-Alanine <=> D-Alanine (R00401, EC 5.1.1.1). Catalysed by alanine racemase: alrA2 (CMM_2573), alrA1 (CMM_2574).
  D-Alanine => D-Alanyl-D-alanine. ATP + 2 D-Alanine <=> ADP + Orthophosphate + D-Alanyl-D-alanine (R01150, EC 6.3.2.4). Catalysed by D-alanine-D-alanine ligase: ddlA (CMM_0263), ddlC (CMM_1346), ddlB (CMM_2970).
  D-Glutamine => D-Glutamate. D-Glutamine + H2O <=> D-Glutamate + Ammonia (R01579, EC 3.5.1.2). Catalysed by glutaminase: glsA (CMM_0029); phosphoribosylformylglycinamidine synthase subunit PurQ / glutaminase: purQ (CMM_0729).
  D-Glutamate => UDP-N-acetylmuramoyl-L-alanyl-D-glutamate. ATP + UDP-N-acetylmuramoyl-L-alanine + D-Glutamate <=> ADP + Orthophosphate + UDP-N-acetylmuramoyl-L-alanyl-D-glutamate (R02783, EC 6.3.2.9). Catalysed by UDP-N-acetylmuramoylalanine--D-glutamate ligase: murD (CMM_1861).
  L-Glutamate <=> D-Glutamate (R00260, EC 5.1.1.3). Catalysed by glutamate racemase: murI (CMM_1294).
  L-Proline <=> D-Proline (R01255, EC 5.1.1.4). Catalysed by proline racemase: CMM_0811.
  LL-2,6-Diaminoheptanedioate <=> meso-2,6-Diaminoheptanedioate (R02735, EC 5.1.1.7). Catalysed by diaminopimelate epimerase: dapF (CMM_2021).
  meso-2,6-Diaminoheptanedioate => L-Lysine. meso-2,6-Diaminoheptanedioate <=> L-Lysine + CO2 (R00451, EC 4.1.1.20). Catalysed by diaminopimelate decarboxylase: lysA (CMM_1152).

The pathway described above: D-Amino acid metabolism - Clavibacter michiganensis subsp. michiganensis
KEGG pathway cmi00470
Class: Metabolism > Metabolism of other amino acids
